# Glyoxylate and dicarboxylate metabolism - Sphingomonas hankookensis
KEGG pathway shan00630
Organism: Sphingomonas hankookensis (Prokaryotes > Bacteria > Alphaproteobacteria > Sphingomonas)
Derived from the reference map by orthology, which does not show that the pathway is active here.
Class: Metabolism > Carbohydrate metabolism

Glyoxylate cycle (module M00012, complete in this genome):
(1) Acetyl-CoA + Oxaloacetate <=> Citrate. Citrate + CoA <=> Acetyl-CoA + H2O + Oxaloacetate (R00351, EC 2.3.3.1). Catalysed by citrate synthase: PPZ50_13205.
(2) Citrate <=> cis-Aconitate. Citrate <=> cis-Aconitate + H2O (R01325, EC 4.2.1.3). Catalysed by aconitate hydratase A / 2-methylisocitrate dehydratase: acnA (PPZ50_16460).
(3) cis-Aconitate <=> Isocitrate. Isocitrate <=> cis-Aconitate + H2O (R01900, EC 4.2.1.3). Catalysed by aconitate hydratase A / 2-methylisocitrate dehydratase: acnA.
(4) Isocitrate => Glyoxylate. Isocitrate <=> Succinate + Glyoxylate (R00479, EC 4.1.3.1). Catalysed by isocitrate/methylisocitrate lyase: PPZ50_10390.
(5) Acetyl-CoA + Glyoxylate <=> (S)-Malate. (S)-Malate + CoA <=> Acetyl-CoA + H2O + Glyoxylate (R00472, EC 2.3.3.9). Catalysed by malate synthase: PPZ50_01640.
(6) (S)-Malate <=> Oxaloacetate. (S)-Malate + NAD+ <=> Oxaloacetate + NADH + H+ (R00342, EC 1.1.1.37). Catalysed by malate dehydrogenase: mdh (PPZ50_01430).

Propanoyl-CoA metabolism, propanoyl-CoA => succinyl-CoA (module M00741, complete in this genome):
(1) Propanoyl-CoA => (S)-Methylmalonyl-CoA. ATP + Propanoyl-CoA + HCO3- <=> ADP + Orthophosphate + (S)-Methylmalonyl-CoA (R01859, EC 6.4.1.3). Catalysed by propionyl-CoA carboxylase alpha subunit: PPZ50_09240; propionyl-CoA carboxylase beta subunit: PPZ50_09205.
(2) (S)-Methylmalonyl-CoA => (R)-Methylmalonyl-CoA. (R)-Methylmalonyl-CoA <=> (S)-Methylmalonyl-CoA (R02765, EC 5.1.99.1). Catalysed by methylmalonyl-CoA/ethylmalonyl-CoA epimerase: mce (PPZ50_09200).
(3) (R)-Methylmalonyl-CoA <=> Succinyl-CoA (R00833, EC 5.4.99.2). Catalysed by methylmalonyl-CoA mutase: scpA (PPZ50_09230).

Further reactions:
* Acetyl-CoA => Acetoacetyl-CoA. 2 Acetyl-CoA <=> CoA + Acetoacetyl-CoA (R00238, EC 2.3.1.9). Catalysed by acetyl-CoA C-acetyltransferase: PPZ50_11850, PPZ50_12705, PPZ50_01495.
* Acetoacetyl-CoA => (R)-3-Hydroxybutanoyl-CoA. (R)-3-Hydroxybutanoyl-CoA + NADP+ <=> Acetoacetyl-CoA + NADPH + H+ (R01977, EC 1.1.1.36). Catalysed by acetoacetyl-CoA reductase: phbB (PPZ50_04500).
* (2S)-Ethylmalonyl-CoA <=> (2R)-Ethylmalonyl-CoA (R09979, EC 5.1.99.1). Catalysed by methylmalonyl-CoA/ethylmalonyl-CoA epimerase: mce.
* 2-Phosphoglycolate => Glycolate. 2-Phosphoglycolate + H2O <=> Glycolate + Orthophosphate (R01334, EC 3.1.3.18). Catalysed by phosphoglycolate phosphatase: PPZ50_15970, PPZ50_00105.
* Hydrogen peroxide => Oxygen. 2 Hydrogen peroxide <=> Oxygen + 2 H2O (R00009, EC 1.11.1.6). Catalysed by catalase: PPZ50_18055.
* Glycine => L-Serine. 5,10-Methylenetetrahydrofolate + Glycine + H2O <=> Tetrahydrofolate + L-Serine (R00945, EC 2.1.2.1). Catalysed by glycine hydroxymethyltransferase: PPZ50_04590.
* Hydroxypyruvate => D-Glycerate. D-Glycerate + NAD+ <=> Hydroxypyruvate + NADH + H+ (R01388, EC 1.1.1.26, 1.1.1.81). Catalysed by glyoxylate reductase: PPZ50_12995; glyoxylate/hydroxypyruvate reductase: PPZ50_09275.
* Hydroxypyruvate => D-Glycerate. D-Glycerate + NADP+ <=> Hydroxypyruvate + NADPH + H+ (R01392, EC 1.1.1.79, 1.1.1.81). Catalysed by glyoxylate/hydroxypyruvate reductase: PPZ50_09275.
* Glycine => Ammonia. Glycine + Tetrahydrofolate + NAD+ <=> 5,10-Methylenetetrahydrofolate + Ammonia + CO2 + NADH + H+ (R01221, EC 1.4.1.27). Catalysed by glycine cleavage system P protein (glycine dehydrogenase) subunit 1: gcvPA (PPZ50_06505); glycine cleavage system P protein (glycine dehydrogenase) subunit 2: gcvPB (PPZ50_06510); dihydrolipoyl dehydrogenase: lpdA (PPZ50_13330), lpdA (PPZ50_01460); glycine cleavage system T protein (aminomethyltransferase): gcvT (PPZ50_06495); glycine cleavage system H protein: gcvH (PPZ50_06500).
* Glycolate <=> Glyoxylate. Glycolate + NADP+ <=> Glyoxylate + NADPH + H+ (R00465, EC 1.1.1.79). Catalysed by glyoxylate/hydroxypyruvate reductase: PPZ50_09275.
* Glycolate <=> Glyoxylate. Glycolate + NAD+ <=> Glyoxylate + NADH + H+ (R00717, EC 1.1.1.26). Catalysed by glyoxylate reductase: PPZ50_12995.
* L-Glutamate => L-Glutamine. ATP + L-Glutamate + Ammonia <=> ADP + Orthophosphate + L-Glutamine (R00253, EC 6.3.1.2). Catalysed by glutamine synthetase: glnA (PPZ50_15345).
* Hydroxypyruvate <=> 2-Hydroxy-3-oxopropanoate (R01394, EC 5.3.1.22). Catalysed by hydroxypyruvate isomerase: PPZ50_10855, PPZ50_13110.
* D-Glycerate <=> 2-Hydroxy-3-oxopropanoate. D-Glycerate + NAD+ <=> 2-Hydroxy-3-oxopropanoate + NADH + H+ (R01745, EC 1.1.1.60). Catalysed by 2-hydroxy-3-oxopropionate reductase: PPZ50_13430.
* D-Glycerate <=> 2-Hydroxy-3-oxopropanoate. D-Glycerate + NADP+ <=> 2-Hydroxy-3-oxopropanoate + NADPH + H+ (R01747, EC 1.1.1.60). Catalysed by 2-hydroxy-3-oxopropionate reductase: PPZ50_13430.
* Acetate => Acetyl-CoA. ATP + Acetate + CoA <=> AMP + Diphosphate + Acetyl-CoA (R00235, EC 6.2.1.1). Catalysed by acetyl-CoA synthetase: acs (PPZ50_05770).
* 4-Hydroxy-2-oxoglutarate <=> Pyruvate + Glyoxylate (R00470, EC 4.1.3.42). Catalysed by 2-dehydro-3-deoxyphosphogluconate aldolase / (4S)-4-hydroxy-2-oxoglutarate aldolase: eda (PPZ50_12305).
* N-Formylderivatives => Formate. 10-Formyltetrahydrofolate + H2O <=> Formate + Tetrahydrofolate (R00944, EC 3.5.1.10). Catalysed by formyltetrahydrofolate deformylase: purU (PPZ50_04505).

Modules complete in this genome:
* Glyoxylate cycle (M00012)
* Propanoyl-CoA metabolism, propanoyl-CoA => succinyl-CoA (M00741)
* Glycine cleavage system (M00621)
